Organism: Homo sapiens

Components:
1. PRPF40A (Pre-mRNA-processing factor 40 homolog A, UniProt O75400)
2. ZRANB2 (Zinc finger Ran-binding domain-containing protein 2, UniProt O95218)
3. TRA2B (Transformer-2 protein homolog beta, UniProt P62995)
4. SRSF11 (Serine/arginine-rich splicing factor 11, UniProt Q05519)
5. SRRM1 (Serine/arginine repetitive matrix protein 1, UniProt Q8IYB3)
6. SRRM2 (Serine/arginine repetitive matrix protein 2, UniProt Q9UQ35)

hu.MAP: huMAP3_05748.1
Evidence: machine learning method evidence used in automatic assertion (ECO:0008004)

Complex: Predicted complex PRPF40A-SRRM1-SRRM2-SRSF11 and others
Complex Portal accession: CPX-19531